Pathway: Exopolysaccharide biosynthesis - Planctopirus limnophila
KEGG pathway plm00543
Organism: Planctopirus limnophila (Prokaryotes > Bacteria > Planctomycetota > Planctopirus)
Derived from the reference map by orthology, which does not show that the pathway is active here.
Class: Metabolism > Glycan biosynthesis and metabolism

Genes:
  Plim_2437: glycosyl transferase family 4 [K02851; EC 2.7.8.33, 2.7.8.35]
  Plim_1307: Serine O-acetyltransferase [K00640; EC 2.3.1.30]
